Glycolysis / Gluconeogenesis in Nocardia pneumoniae NBRC 100136
Subsystem of EMBL GEMs Nocardia pneumoniae NBRC 100136, a genome-scale metabolic model of Nocardia pneumoniae NBRC 100136. It holds 24 reactions and 41 genes.
The model file names no subsystems; reactions are grouped by the subsystem or pathway that their identifiers have in BiGG, VMH, KEGG or MetaCyc, so a group may be only a fragment of its pathway.

- Ethanol + Nicotinamide adenine dinucleotide phosphate <=> Acetaldehyde + H+ + Nicotinamide adenine dinucleotide phosphate - reduced in the cytosol. Alcohol dehydrogenase (ethanol, NADP) (EC 1.1.1.1, 1.1.1.184, 1.1.1.2), encoded by WP_040778353.1 or WP_040784015.1 or WP_040785163.1.
- D-Glycerate 2-phosphate <=> H2O + Phosphoenolpyruvate in the cytosol. Enolase (EC 4.2.1.11), encoded by WP_040782578.1.
- ADP + H+ + Phosphoenolpyruvate => ATP + Pyruvate in the cytosol. Pyruvate kinase (EC 2.7.1.40), encoded by WP_040781394.1 or WP_083889269.1.
- L-Lactate + Nicotinamide adenine dinucleotide <=> H+ + Nicotinamide adenine dinucleotide - reduced + Pyruvate in the cytosol. L-lactate dehydrogenase (EC 1.1.1.27), encoded by WP_040779622.1.
- Coenzyme A + Nicotinamide adenine dinucleotide + Pyruvate => Acetyl-CoA + CO2 + Nicotinamide adenine dinucleotide - reduced in the cytosol. Pyruvate dehydrogenase (EC 2.3.1.12), encoded by WP_040776183.1 and WP_040776465.1 and WP_040784132.1.
- Coenzyme A + Pyruvate + 2 Oxidized ferredoxin => Acetyl-CoA + CO2 + H+ + 2 Reduced ferredoxin in the cytosol. Pyruvate-ferredoxin oxidoreductase (EC 1.2.7.1, 1.2.7.11), no gene assigned.
- ATP + H2O + Pyruvate => AMP + 2 H+ + Phosphoenolpyruvate + Phosphate in the cytosol. Phosphoenolpyruvate synthase (EC 2.7.9.2), encoded by WP_040783351.1 or WP_040785908.1 or WP_040786484.1.
- Nicotinamide adenine dinucleotide + Dihydrolipolprotein => H+ + Nicotinamide adenine dinucleotide - reduced + Lipoylprotein in the cytosol. Glycine-cleavage complex (EC 1.8.1.4), encoded by WP_040774768.1 and WP_040782951.1.
- GTP + Oxaloacetate => CO2 + GDP + Phosphoenolpyruvate in the cytosol. PEPCK re (EC 4.1.1.32), encoded by WP_040784755.1.
- D-Glycerate 2-phosphate <=> 3-Phospho-D-glycerate in the cytosol. Phosphoglycerate mutase (EC 5.4.2.12), encoded by WP_040776234.1 or WP_040784235.1 or WP_040787069.1.
- 3-Phospho-D-glycerate + ATP <=> 3-Phospho-D-glyceroyl phosphate + ADP in the cytosol. Phosphoglycerate kinase (EC 2.7.2.3), encoded by WP_040779997.1.
- Glyceraldehyde 3-phosphate + Nicotinamide adenine dinucleotide + Phosphate <=> 3-Phospho-D-glyceroyl phosphate + H+ + Nicotinamide adenine dinucleotide - reduced in the cytosol. Glyceraldehyde-3-phosphate dehydrogenase (EC 1.2.1.59), encoded by WP_040779999.1.
- D-Fructose 1,6-bisphosphate <=> Dihydroxyacetone phosphate + Glyceraldehyde 3-phosphate in the cytosol. Fructose-bisphosphate aldolase (EC 4.1.2.13), encoded by WP_040784077.1 or WP_040784495.1.
- Dihydroxyacetone phosphate <=> Glyceraldehyde 3-phosphate in the cytosol. Triose-phosphate isomerase (EC 5.3.1.1), encoded by WP_040779995.1.
- D-Fructose 1,6-bisphosphate + H2O => D-Fructose 6-phosphate + Phosphate in the cytosol. Fructose-bisphosphatase (EC 3.1.3.11), encoded by WP_040778726.1 or WP_040782471.1 or WP_040784535.1.
- ATP + D-Fructose 6-phosphate => ADP + D-Fructose 1,6-bisphosphate + H+ in the cytosol. Phosphofructokinase (EC 2.7.1.11), encoded by WP_040780865.1 and WP_051023393.1.
- D-Glucose 6-phosphate <=> D-Fructose 6-phosphate in the cytosol. Glucose-6-phosphate isomerase (EC 5.3.1.9), encoded by WP_040782927.1.
- D-Glucose 6-phosphate + H2O => D-Glucose + Phosphate in the cytosol. Glucose-6-phosphate phosphatase (EC 3.1.3.9), encoded by WP_040775895.1.
- ATP + D-Glucose => ADP + D-Glucose 6-phosphate + H+ in the cytosol. Hexokinase (D-glucose:ATP) (EC 2.7.1.2), encoded by WP_040775175.1 or WP_040776398.1 or WP_040776809.1 or WP_040783956.1 or WP_083889798.1.
- Glycogen => Branching glycogen in the cytosol. 1,4-alpha-glucan branching enzyme (glycogen -> bglycogen) (EC 2.4.1.18), encoded by WP_040775097.1.
- Branching glycogen => Glycogen in the cytosol. Glycogen debranching enzyme (bglycogen -> glycogen) (EC 2.4.1.18), encoded by WP_040777103.1.
- Glycogen + Phosphate => D-Glucose 1-phosphate in the cytosol. Glycogen phosphorylase, encoded by WP_040775097.1 or WP_040775102.1.
- ATP + D-Glucose 1-phosphate + H+ => ADPglucose + Diphosphate in the cytosol. Glucose-1-phosphate adenylyltransferase (EC 2.7.7.27), encoded by WP_040782239.1 or WP_085997044.1.
- ADPglucose => ADP + Glycogen + H+ in the cytosol. Glycogen synthase (ADPGlc) (EC 2.4.1.21), no gene assigned.

Genes: WP_040778353.1, WP_040784015.1, WP_040785163.1, WP_040782578.1, WP_040784077.1, WP_040784495.1, WP_040778726.1, WP_040782471.1, WP_040784535.1, WP_040775895.1, WP_040779999.1, WP_040774768.1, WP_040782951.1, WP_040775097.1, WP_040775102.1, WP_040777103.1, WP_040782239.1, WP_085997044.1, WP_040775175.1, WP_040776398.1, WP_040776809.1, WP_040783956.1, WP_083889798.1, WP_040779622.1, WP_040776183.1, WP_040776465.1, WP_040784132.1, WP_040784755.1, WP_040780865.1, WP_051023393.1, WP_040782927.1, WP_040779997.1, WP_040776234.1, WP_040784235.1, WP_040787069.1, WP_040783351.1, WP_040785908.1, WP_040786484.1, WP_040781394.1, WP_083889269.1, WP_040779995.1